A KEGG organism pathway
Organism: Rhipicephalus sanguineus (brown dog tick) (Eukaryotes > Animals > other Arthropods > Chelicerates)
Derived from the reference map by orthology, which does not show that the pathway is active here.

Reactions:
- UDP-alpha-D-galactose + Procollagen 5-hydroxy-L-lysine <=> UDP + 5-(D-Galactosyloxy)-L-lysine-procollagen (R03380, EC 2.4.1.50). Catalysed by collagen beta-1,O-galactosyltransferase: 119399101; lysyl hydroxylase/galactosyltransferase/glucosyltransferase: Plod (119389743).
- UDP-glucose + 5-(D-Galactosyloxy)-L-lysine-procollagen <=> UDP + 1,2-D-Glucosyl-5-D-(galactosyloxy)-L-lysine-procollagen (R04491, EC 2.4.1.66). Catalysed by lysyl hydroxylase/galactosyltransferase/glucosyltransferase: Plod.
- UDP-N-acetyl-D-galactosamine + [Protein]-L-serine <=> UDP + Tn antigen (R05907, EC 2.4.1.41). Catalysed by polypeptide N-acetylgalactosaminyltransferase: Pgant7 (119373879), Pgant6 (119383042), 119385107, 119386321, 119386502, 119387009, Pgant5 (119387654), 119388232, 119401387.
- UDP-D-galactose + Tn antigen <=> UDP + Thomsen-Friedenreich antigen (R05908, EC 2.4.1.122). Catalysed by glycoprotein-N-acetylgalactosamine 3-beta-galactosyltransferase: 119386526, 119404613, 119406638, 119406667, 119406681.
- Dolichyl phosphate D-mannose + [Protein]-L-serine <=> Dolichyl phosphate + G13027 (R07620, EC 2.4.1.109). Catalysed by dolichyl-phosphate-mannose-protein mannosyltransferase: 119373306, 119373307, rt (119401222).
- UDP-D-xylose + G13051 <=> UDP + G03532 (R09290, EC 2.4.2.42). Catalysed by UDP-D-xylose:beta-D-glucoside alpha-1,3-D-xylosyltransferase: 119374121, 119374181, 119374182, 119390503.
- GDP-L-fucose + [Protein]-L-serine <=> GDP + G13052 (R09295, EC 2.4.1.221). Catalysed by peptide-O-fucosyltransferase: 119389716, 119393243.
- UDP-N-acetyl-D-glucosamine + G13052 <=> UDP + G13053 (R09296, EC 2.4.1.222). Catalysed by fringe: 119399349.
- UDP-D-galactose + G13053 <=> UDP + G13054 (R09299, EC 2.4.1.-). Catalysed by beta-1,4-galactosyltransferase 1: 119391351; beta-1,4-galactosyltransferase 3: 119376954, 119390028, 119390029, 119390031, 119390032, 119396158, 119396165.
- UDP-N-acetyl-D-glucosamine + [Protein]-L-serine <=> UDP + G12573 (R09304, EC 2.4.1.255). Catalysed by protein O-GlcNAc transferase: sxc (119383484); EGF domain-specific O-GlcNAc transferase: 119406732.
- UDP-D-glucose + [Protein]-L-serine <=> UDP + G13051 (R09315, EC 2.4.1.376). Catalysed by EGF-domain serine glucosyl/xylosyltransferase: 119383389.
- UDP-D-glucose + G13052 <=> UDP + G10981 (R09316, EC 2.4.1.-). Catalysed by UDP-glucose:O-linked fucose beta-1,3-glucosyltransferase: 119390815.
- UDP-D-xylose + G03532 <=> UDP + G10913 (R12637, EC 2.4.2.62). Catalysed by xylosyl alpha-1,3-xylosyltransferase: 119383281, 119383282, 119390457.

Other genes on the map:
- FucTB (119401152): alpha-(1,3)-fucosyltransferase 10 isoform X1 [K09669; EC 2.4.1.221]

Name of this pathway: Other types of O-glycan biosynthesis - Rhipicephalus sanguineus (brown dog tick)
KEGG pathway rsan00514
Class: Metabolism > Glycan biosynthesis and metabolism

O-linked glycosylation is the attachment of monosaccharides to the hydroxyl groups of amino acids, mostly serine and threonine, and is found in eukaryotes, archaea and bacteria. O-glycans exhibit diverse types of modifications where the innermost monosaccharide is N-acetylgalactosamine (map00512), mannose in mammals (map00515), and others (this map) including N-acetylglucosamine, fucose, glucose, galactose, mannose in yeast and arabinose in plants.
